Organism: Setaria viridis
Source: MapMan bin assignment (PLAZA 5.0)

Genes assigned to this bin (1):
- LOC117840963 (protein SAR DEFICIENT 4)

MapMan bin: External stimuli response > pathogen > defense mechanisms > systemic acquired resistance (SAR) > pipecolic acid metabolism > cyclodeaminase (SARD4)
Identifier: 26.9.3.1.5.2
Parent bin: External stimuli response > pathogen > defense mechanisms > systemic acquired resistance (SAR) > pipecolic acid metabolism
